Organism: Leptospira brenneri. Proteins placed by automatic annotation (unreviewed entries).

Sub-pathway: chorismate from D-erythrose 4-phosphate and phosphoenolpyruvate
Step 1 of 7: 3-deoxy-7-phosphoheptulonate synthase (EC 2.5.1.54). Genes: EHQ30_07150 (A0A2M9Y465)
  D-erythrose 4-phosphate + phosphoenolpyruvate + H2O = 7-phospho-2-dehydro-3-deoxy-D-arabino-heptonate + phosphate [RHEA:14717]
Step 2 of 7: 3-dehydroquinate synthase (EC 4.2.3.4). Genes: aroB (EHQ30_01675, A0A2M9XYL5)
  7-phospho-2-dehydro-3-deoxy-D-arabino-heptonate = 3-dehydroquinate + phosphate [RHEA:21968]
Step 3 of 7: 3-dehydroquinate dehydratase (EC 4.2.1.10). Genes: aroD (EHQ30_05545, A0A2M9Y5X0)
  3-dehydroquinate = 3-dehydroshikimate + H2O [RHEA:21096]
Step 6 of 7: 3-phosphoshikimate 1-carboxyvinyltransferase (EC 2.5.1.19). Genes: aroA (EHQ30_01775, A0A2M9XZ24)
  3-phosphoshikimate + phosphoenolpyruvate = 5-O-(1-carboxyvinyl)-3-phosphoshikimate + phosphate [RHEA:21256]
Step 7 of 7: chorismate synthase (EC 4.2.3.5). Genes: aroC (EHQ30_05525, A0A2M9Y5V9)
  5-O-(1-carboxyvinyl)-3-phosphoshikimate = chorismate + phosphate [RHEA:21020]

Pathway: chorismate biosynthesis (metabolic intermediate biosynthesis) in Leptospira brenneri.
